EMBL GEMs Clostridium cylindrosporum DSM 605: Transport, extracellular
Organism: Clostridium cylindrosporum DSM 605
27 reactions and 19 genes.
The model file names no subsystems; reactions are grouped by the subsystem or pathway that their identifiers have in BiGG, VMH, KEGG or MetaCyc, so a group may be only a fragment of its pathway.

1. 4 aminobutyrate reversible transport in via proton symport (ABUTt2r)
   4-Aminobutanoate [extracellular space] + H+ [extracellular space] <-> 4-Aminobutanoate [cytosol] + H+ [cytosol]
   Genes: WP_048571184.1

2. Acetaldehyde reversible transport (ACALDt)
   Acetaldehyde [extracellular space] <-> Acetaldehyde [cytosol]
   Genes: none (spontaneous)

3. L arganine reversible transport via proton symport (ARGt2r)
   L-Arginine [extracellular space] + H+ [extracellular space] -> L-Arginine [cytosol] + H+ [cytosol]
   Genes: WP_048570275.1 or WP_048571184.1

4. Lysine/Cadaverine antiporter (CADVt)
   1,5-Diaminopentane [cytosol] + H+ [extracellular space] + L-Lysine [extracellular space] -> H+ [cytosol] + L-Lysine [cytosol] + 1,5-Diaminopentane [extracellular space]

5. CO2 transporter via diffusion (CO2t)
   CO2 [extracellular space] <-> CO2 [cytosol]
   Genes: none (spontaneous)

6. Deoxyadenosine transport in via proton symport (DADNt2)
   Deoxyadenosine [extracellular space] + H+ [extracellular space] -> Deoxyadenosine [cytosol] + H+ [cytosol]
   Genes: WP_048570299.1

7. Deoxyribose transport via ABC system (DRIBabc)
   ATP [cytosol] + H2O [cytosol] + Deoxyribose [extracellular space] -> ADP [cytosol] + H+ [cytosol] + Phosphate [cytosol] + Deoxyribose [cytosol]
   Genes: WP_048569152.1 and WP_048569969.1 and WP_048569989.1 and WP_048571442.1

8. Ethanolamine transport via diffusion  extracellular (ETHAt)
   Ethanolamine [extracellular space] <-> Ethanolamine [cytosol]

9. Fumarate transport via proton symport (3 H) (FUMt2_3)
   Fumarate [extracellular space] + 3 H+ [extracellular space] -> Fumarate [cytosol] + 3 H+ [cytosol]
   Genes: WP_082141817.1

10. Glycolate transport via proton symport, reversible (GLYCLTt2r)
   Glycolate [extracellular space] + H+ [extracellular space] <-> Glycolate [cytosol] + H+ [cytosol]

11. Glycine reversible transport via proton symport (GLYt2r)
   Glycine [extracellular space] + H+ [extracellular space] <-> Glycine [cytosol] + H+ [cytosol]
   Genes: WP_048570448.1

12. Guanosine transport in via proton symport (GSNt2)
   Guanosine [extracellular space] + H+ [extracellular space] -> Guanosine [cytosol] + H+ [cytosol]
   Genes: WP_048570299.1

13. Guanine reversible transport via proton symport (GUAt2r)
   Guanine [extracellular space] + H+ [extracellular space] -> Guanine [cytosol] + H+ [cytosol]
   Genes: WP_048569097.1 or WP_048570242.1

14. H2O transport via diffusion (H2Ot)
   H2O [extracellular space] <-> H2O [cytosol]
   Genes: none (spontaneous)

15. H2St
   Hydrogen sulfide [extracellular space] <-> Hydrogen sulfide [cytosol]
   Genes: none (spontaneous)

16. Hypoxanthine reversible transport via proton symport (HXANt2r)
   H+ [extracellular space] + Hypoxanthine [extracellular space] -> H+ [cytosol] + Hypoxanthine [cytosol]
   Genes: WP_048569097.1 or WP_048570242.1

17. Potassium reversible transport  via proton symport (Kt2r)
   H+ [extracellular space] + Potassium [extracellular space] -> H+ [cytosol] + Potassium [cytosol]
   Genes: WP_048569866.1 or (WP_048569866.1 and WP_048569867.1)

18. Sodium proton antiporter  HNA is 11 (NAt3_1)
   Sodium [cytosol] + H+ [extracellular space] -> H+ [cytosol] + Sodium [extracellular space]
   Genes: WP_048569946.1 or WP_048570186.1 or WP_048570608.1

19. Ammonia reversible transport (NH4t)
   Ammonium [extracellular space] <-> Ammonium [cytosol]
   Genes: none (spontaneous)

20. O2 transport  diffusion (O2t)
   O2 [extracellular space] <-> O2 [cytosol]
   Genes: none (spontaneous)

21. L proline reversible transport via proton symport (PROt2r)
   H+ [extracellular space] + L-Proline [extracellular space] <-> H+ [cytosol] + L-Proline [cytosol]
   Genes: WP_048571184.1

22. Na+/Proline-L symporter (PROt4)
   Sodium [extracellular space] + L-Proline [extracellular space] -> Sodium [cytosol] + L-Proline [cytosol]
   Genes: WP_048570350.1

23. Spermidine transport out via proton antiport (SPMDt3)
   Spermidine [cytosol] + H+ [extracellular space] -> H+ [cytosol] + Spermidine [extracellular space]
   Genes: WP_048570553.1

24. Thiamine transport in via proton symport (THMt2)
   H+ [extracellular space] + Thiamin [extracellular space] -> H+ [cytosol] + Thiamin [cytosol]

25. Urea transport via facilitate diffusion (UREAt)
   Urea [extracellular space] <-> Urea [cytosol]

26. Xanthine reversible transport (XANt)
   Xanthine [extracellular space] <-> Xanthine [cytosol]
   Genes: WP_048570253.1

27. Xanthosine transport in via proton symport (XTSNt2)
   H+ [extracellular space] + Xanthosine [extracellular space] <-> H+ [cytosol] + Xanthosine [cytosol]
   Genes: WP_048570299.1